Organism: Neonectria ditissima. Proteins placed by automatic annotation (unreviewed entries).

Other members. Genes: AK830_g9169 (A0A0P7BCT8)

Pathway: L-alanine degradation via transaminase pathway (amino-acid degradation) in Neonectria ditissima.
